Pathway: Ethylbenzene degradation - Brevundimonas staleyi
KEGG pathway bsta00642
Organism: Brevundimonas staleyi (Prokaryotes > Bacteria > Alphaproteobacteria > Brevundimonas)
Derived from the reference map by orthology, which does not show that the pathway is active here.
Class: Metabolism > Xenobiotics biodegradation and metabolism

[Reactions]
* Ethylbenzene => Styrene. Ethylbenzene <=> Styrene + 2 H+ (R05424, EC 1.14.12.12). Catalysed by naphthalene 1,2-dioxygenase ferredoxin component: ACETK8_15075.
* Ethylbenzene => (S)-1-Phenylethanol. Ethylbenzene + Oxygen + NADH + H+ <=> (S)-1-Phenylethanol + NAD+ + H2O (R05425, EC 1.14.12.12). Catalysed by naphthalene 1,2-dioxygenase ferredoxin component: ACETK8_15075.
* Acetophenone => 2-Hydroxyacetophenone. 2 Acetophenone + Oxygen <=> 2 2-Hydroxyacetophenone (R05427, EC 1.14.12.12). Catalysed by naphthalene 1,2-dioxygenase ferredoxin component: ACETK8_15075.
* Benzoylacetyl-CoA => Acetyl-CoA + Benzoyl-CoA. Benzoylacetyl-CoA + CoA <=> Benzoyl-CoA + Acetyl-CoA (R05506, EC 2.3.1.16). Catalysed by acetyl-CoA acyltransferase: ACETK8_04165.
* (S)-1-Phenylethanol => Acetophenone. (S)-1-Phenylethanol + Oxygen + NADH + H+ <=> Acetophenone + NAD+ + 2 H2O (R05426, EC 1.14.12.12). Catalysed by naphthalene 1,2-dioxygenase ferredoxin component: ACETK8_15075.
